Methionine Metabolism in Lactobacillus concavus DSM 17758
Subsystem of EMBL GEMs Lactobacillus concavus DSM 17758, a genome-scale metabolic model of Lactobacillus concavus DSM 17758. It holds 14 reactions and 7 genes.
The model file names no subsystems; reactions are grouped by the subsystem or pathway that their identifiers have in BiGG, VMH, KEGG or MetaCyc, so a group may be only a fragment of its pathway.

1. Cystathionine b-lyase (CYSTL), EC 4.4.1.8
   L-Cystathionine + H2O → L-Homocysteine + Ammonium + Pyruvate  (cytosol)
   Genes: WP_057824591.1

2. Adenosylhomocysteinase (AHCi), EC 3.3.1.1
   S-Adenosyl-L-homocysteine + H2O ⇌ Adenosine + L-Homocysteine  (cytosol)

3. Methionine synthase (METS), EC 2.1.1.13
   5-Methyltetrahydrofolate + L-Homocysteine → H+ + L-Methionine + 5,6,7,8-Tetrahydrofolate  (cytosol)
   Genes: WP_057825106.1

4. Methionine adenosyltransferase (METAT), EC 2.5.1.6
   ATP + H2O + L-Methionine → S-Adenosyl-L-methionine + Phosphate + Diphosphate  (cytosol)
   Genes: WP_057825779.1

5. Cytosine 5 methyltransferase (CYTOM), EC 2.1.1.37
   S-Adenosyl-L-methionine + Cytosine ⇌ S-Adenosyl-L-homocysteine + H+ + 5-Methylcytosine  (cytosol)

6. S-adenosylhomocysteine nucleosidase (AHCYSNS), EC 3.2.2.9
   S-Adenosyl-L-homocysteine + H2O → Adenine + S-Ribosyl-L-homocysteine  (cytosol)
   Genes: WP_057825436.1

7. S-ribosylhomocysteine cleavage enzyme (RHCCE), EC 4.4.1.21
   S-Ribosyl-L-homocysteine → 4,5-dihydroxy-2,3-pentanedione + L-Homocysteine  (cytosol)
   Genes: WP_057823348.1

8. 4,5-dihydroxy-2,3-pentanedione cyclization (spontaneous) (DHPTDCs2)
   4,5-dihydroxy-2,3-pentanedione → (2R,4S)-2-methyl-2,4-dihydroxydihydrofuran-3-one  (cytosol)
   Genes: none (spontaneous)

9. (2R,4S)-2-methyl-2,3,3,4-tetrahydroxytetrahydrofuran synthesis (spontaneous) (MTHTHFSs)
   H2O + (2R,4S)-2-methyl-2,4-dihydroxydihydrofuran-3-one → (2R,4S)-2-methyl-2,3,3,4-tetrahydroxytetrahydrofuran  (cytosol)
   Genes: none (spontaneous)

10. Methionine g lyase (METGL), EC 4.4.1.11
   H2O + L-Methionine → 2-Oxobutanoate + Ammonium + Methanethiol  (cytosol)
   Genes: WP_057823186.1

11. Methionine oxidation (spontaneous) (METOX1s)
   Hydrogen peroxide + L-Methionine → H2O + L-Methionine Sulfoxide  (cytosol)
   Genes: none (spontaneous)

12. L-methionine-S-oxide reductase (METSOXR1), EC 1.8.4.14
   L-Methionine Sulfoxide + Reduced thioredoxin → H2O + L-Methionine + Oxidized thioredoxin  (cytosol)
   Genes: WP_057825255.1

13. Methionine oxidation 2 (spontaneous) (METOX2s)
   Hydrogen peroxide + L-Methionine → H2O + L-methionine-R-sulfoxide  (cytosol)
   Genes: none (spontaneous)

14. L-methionine-R-sulfoxide reductase (METSOXR2), EC 1.8.4.14
   L-methionine-R-sulfoxide + Reduced thioredoxin → H2O + L-Methionine + Oxidized thioredoxin  (cytosol)
   Genes: WP_057825255.1